Pyridoxal phosphate biosynthesis in Salinicoccus halodurans H3B36

Genome GCF_001005905.1 (Bacilli); 4 of 8 orthologous groups present.

- PdxB, 4-phosphoerythronate dehydrogenase (COG1052; EC 1.1.1.290): AAT16_RS03090 (WP_046789482.1, 318 aa)
- dxs, Deoxyxylulose-5-phosphate synthase (COG1154; EC 2.2.1.7): AAT16_RS07190 (WP_046790221.1, 630 aa)
- SNZ1, Pyridoxal 5'-phosphate synthase subunit PdxS (COG0214; EC 4.3.3.6): AAT16_RS13560 (WP_046791303.1, 294 aa)
- SNZ2, Pyridoxal 5'-phosphate synthase subunit PdxT (glutamine amidotransferase) (COG0311; EC 4.3.3.6): AAT16_RS13555 (WP_046791302.1, 195 aa)
Not found in this genome: pdxA (COG1995), pdxJ (COG0854), pdxK (COG2240), pdxH (COG0259)
